15q25 copy number variation
Canis familiaris pathway, WikiPathways WP5408
This pathway was inferred from Homo sapiens pathway WP5408.gpml (WP5408_r134535) with a 92.0% conversion rate.
Classified as: chromosome 15q25 deletion syndrome; disease pathway

15q25.2 or generally 15q25 copy number variations are rare genetic disorders that cause neuropsychiatric disorders, developmental delay and cardiac abnormalities. The exact chromosomal position for this pathway (chr15:83219735-85722039, GRCh37) was taken from Kirov et al. 2014 10.1016/j.biopsych.2013.07.022 and literature cited there.

How the pathway is wired (the order is not curated; it follows the arrows of the diagram):
1. CPEB1 leads to chr15:85722039
2. CPEB1 binds TENT4B
3. CPEB1 leads to Adds polyadenyl tails to mRNA 3'-UTR (PMID 24990967)
4. TENT4B stimulates SLC2A1 (PMID 28383716)
5. AP3B2 binds AP3B2:AP3D1:AP3M2:AP3S1:Neuronal AP-3 adaptor complex complex
6. C15orf40 leads to Unknown function
7. TM6SF1 leads to Unknown function
8. GOLGA6L4 leads to Unknown function golgin
9. WDR73 leads to unknown function
10. ZNF592 leads to Transcriptional regulator CNS development
11. HOMER2 stimulates GRM1 (PMID 9808459)
12. HOMER2 stimulates GRM5 (PMID 9808459)
13. HOMER2 stimulates ITPR1 (PMID 9808459)
14. HOMER2 stimulates DNM3 (PMID 9808459)
15. HOMER2 stimulates AGAP2 (PMID 9808459)
16. HOMER2 stimulates FAM98C (RYR1) (PMID 12223488, 9808459)
17. HOMER2 stimulates RYR2 (PMID 9808459)
18. HOMER2 stimulates SHANK1 (PMID 9808459)
19. HOMER2 stimulates SHANK3 (PMID 9808459)
20. RAMAC stimulates RNMT (PMID 22099306)
21. RAMAC binds RAMAC:RNMT complex (PMID 22099306, 27422871)
22. RNMT binds RAMAC:RNMT complex
23. BTBD1 binds TOP1 (PMID 11818025)
24. BNC1 leads to Regulates keratinocytes differentiating in squamous epithelia and hair follicles
25. SH3GL3 binds HTT (PMID 9809064)
26. SH3GL3 binds SYNJ1 (PMID 10542231)
27. ADAMTSL3 (SH3GL3) leads to Unknown function
28. UBE2Q2L leads to Unknown function
29. ZSCAN2 leads to Unknown function
30. NMB binds NMBR (PMID 10840151)
31. NMBR stimulates [G alpha (q) signaling events] (PMID 10840151)
32. SEC11A binds SPCS3:SPCS1:Signal peptidase complex:SPCS2:SEC11A complex (PMID 34388369)
33. SPCS3:SPCS1:Signal peptidase complex:SPCS2:SEC11A complex leads to Cleaves N-terminal signal sequence when transporting proteins from cytoplasm to ER lumen
34. PDE8A binds RAF1 (PMID 23509299)
35. RAF1 inhibits EGF (PMID 23509299)
36. FSD2 leads to Fibronectin Exact function unknown
37. WHAMM stimulates AP3B2:AP3D1:AP3M2:AP3S1:Actin-related protein 2/3 complex complex (PMID 18614018)
38. AP3B2:AP3D1:AP3M2:AP3S1:Actin-related protein 2/3 complex complex stimulates Microtubule mediated ER to Golgi transport (PMID 18614018)
39. ALPK3 leads to Protein kinase involved in cardiac development
40. Uridine leads to Uridine (catalysed by SLC28A1; Rhea 69887)
41. Thymidine leads to Thymidine (catalysed by SLC28A1; Rhea 69891)
42. Cytidine leads to Cytidine (catalysed by SLC28A1; Rhea 69895)
43. Adenosine leads to Adenosine (catalysed by SLC28A1; Rhea 69927)
44. L-serine residue is converted to O-phospho-L-serine residue (catalysed by ALPK3; Rhea 17989)
45. cAMP is converted to AMP (catalysed by PDE8A; Rhea 25277; PMID 18983167)
46. ATP is converted to ADP (catalysed by ALPK3; Rhea 17989)
47. L-threonine residue is converted to O-phospho-L-threonine residue (catalysed by ALPK3; Rhea 46608)

Also drawn, without a connecting line: MIR4515

Members (43): AP3B2, AP3D1, AP3M2, AP3S1, GRM1, RYR2, DNM3, PDE8A, RAMAC, SH3GL3, RAF1, C15orf40, NMB, EGF, HOMER2, SEC11A, FSD2, RYR1, WDR73, BTBD1, SHANK1, SYNJ1, SPCS3, SLC2A1, WHAMM, BNC1, CPEB1, SPCS1, NMBR, AGAP2, TOP1, ALPK3, ITPR1, RNMT, GRM5, SLC28A1, HTT, SPCS2, TM6SF1, SHANK3, ZSCAN2, ZNF592, TENT4B

Compounds: Adenosine (CHEBI:16335), Thymidine (CHEBI:17748), L-threonine residue (ChEBI 30013), O-phospho-L-serine residue (ChEBI 83421), Cytidine (CHEBI:17562), Uridine (CHEBI:16704), ADP (CHEBI:456216), cAMP (ChEBI 58165), AMP (ChEBI 456215), ATP (CHEBI:30616), O-phospho-L-threonine residue (ChEBI 61977), L-serine residue (ChEBI 29999)

Linked pathways: G alpha (q) signaling events
Diagram labels: chr15:83219735; cell
Notes on components:
- Neuronal AP-3 adaptor complex: Complex portal
- Actin-related protein 2/3 complex: Complex portal
References:
- Shin J et al. (2017) Essential role for non-canonical poly(A) polymerase GLD4 in cytoplasmic polyadenylation and carbohydrate metabolism. Nucleic Acids Res. PMID 28383716
- Phelan DG et al. (2016) ALPK3-deficient cardiomyocytes generated from patient-derived induced pluripotent stem cells and mutant human embryonic stem cells display abnormal calcium handling and establish that ALPK3 deficiency underlies familial cardiomyopathy. Eur Heart J. PMID 27106955
- Nicolas E et al. (2010) CAMOS, a nonprogressive, autosomal recessive, congenital cerebellar ataxia, is caused by a mutant zinc-finger protein, ZNF592. Eur J Hum Genet. PMID 20531441
- Gonatopoulos-Pournatzis T et al. (2011) RAM/Fam103a1 is required for mRNA cap methylation. Mol Cell. PMID 22099306
- Xu L et al. (2002) Characterization of BTBD1 and BTBD2, two similar BTB-domain-containing Kelch-like proteins that interact with Topoisomerase I. BMC Genomics. PMID 11818025
- Jaouadi H et al. (2018) Novel ALPK3 mutation in a Tunisian patient with pediatric cardiomyopathy and facio-thoraco-skeletal features. J Hum Genet. PMID 30046096
- Almomani R et al. (2016) Biallelic Truncating Mutations in ALPK3 Cause Severe Pediatric Cardiomyopathy. J Am Coll Cardiol. PMID 26846950
- Tseng H et al. (1994) Association of basonuclin with ability of keratinocytes to multiply and with absence of terminal differentiation. J Cell Biol. PMID 8034748
- Liaci AM et al. (2021) Structure of the human signal peptidase complex reveals the determinants for signal peptide cleavage. Mol Cell. PMID 34388369
- Ohki-Hamazaki H (2000) Neuromedin B. Prog Neurobiol. PMID 10840151
- Varshney D et al. (2016) Molecular basis of RNA guanine-7 methyltransferase (RNMT) activation by RAM. Nucleic Acids Res. PMID 27422871
- Tu JC et al. (1998) Homer binds a novel proline-rich motif and links group 1 metabotropic glutamate receptors with IP3 receptors. Neuron. PMID 9808459
- Wang H et al. (2008) Kinetic and structural studies of phosphodiesterase-8A and implication on the inhibitor selectivity. Biochemistry. PMID 18983167
- Cestra G et al. (1999) The SH3 domains of endophilin and amphiphysin bind to theproline-rich region of synaptojanin 1 at distinct sites that display an unconventional binding specificity. J Biol Chem. PMID 10542231
- Feng W et al. (2002) Homer regulates gain of ryanodine receptor type 1 channel complex. J Biol Chem. PMID 12223488
- Çağlayan AO et al. (2017) ALPK3 gene mutation in a patient with congenital cardiomyopathy and dysmorphic features. Cold Spring Harb Mol Case Stud. PMID 28630369
- Brown KM et al. (2013) Phosphodiesterase-8A binds to and regulates Raf-1 kinase. Proc Natl Acad Sci U S A. PMID 23509299
- Sittler A et al. (1998) SH3GL3 associates with the Huntingtin exon 1 protein and promotes the formation of polygln-containing protein aggregates. Mol Cell. PMID 9809064
- Campellone KG et al. (2008) WHAMM is an Arp2/3 complex activator that binds microtubules and functions in ER to Golgi transport. Cell. PMID 18614018
- Afroz T et al. (2014) A fly trap mechanism provides sequence-specific RNA recognition by CPEB proteins. Genes Dev. PMID 24990967